Organism: Cyanidioschyzon merolae
Source: MapMan bin assignment (Mercator4 X4, Ensembl Plants 39)

Genes assigned to this bin (2):
- CYME_CML074C (similar to trithorax protein ash2)
- CML076C

MapMan bin: Chromatin organisation > histone modifications > histone lysine methylation/demethylation > COMPASS histone trimethylation complex > ASH2 component
Identifier: 12.3.3.2.1
Parent bin: Chromatin organisation > histone modifications > histone lysine methylation/demethylation > COMPASS histone trimethylation complex
